RNA processing > RNA 3'-end processing > mRNA polyadenylation > Cleavage and Polyadenylation Specificity Factor (CPSF) complex > nuclease component CPSF73-II
Brachypodium distachyon, MapMan bin assignment (PLAZA 5.0)

Identifier: 16.3.1.2.4
Parent bin: RNA processing > RNA 3'-end processing > mRNA polyadenylation > Cleavage and Polyadenylation Specificity Factor (CPSF) complex

Genes assigned to this bin (1):
- LOC100827422 (cleavage and polyadenylation specificity factor subunit 3-II)
